A KEGG organism pathway
Organism: Ethanoligenens harbinense (Prokaryotes > Bacteria > Clostridia > Ethanoligenens)
The steps and any description are KEGG's general ones. This genome's genes are matched to them by orthology.

## Reactions
* (3S)-3-Hydroxyadipyl-CoA => 3-Oxoadipyl-CoA. (3S)-3-Hydroxyadipyl-CoA + NAD+ <=> 3-Oxoadipyl-CoA + NADH + H+ (R06941, EC 1.1.1.157). Catalysed by 3-hydroxybutyryl-CoA dehydrogenase: Ethha_0260.
* Phenylpyruvate <=> L-Phenylalanine. L-Phenylalanine + 2-Oxoglutarate <=> Phenylpyruvate + L-Glutamate (R00694, EC 2.6.1.9). Catalysed by histidinol-phosphate aminotransferase: Ethha_1439, Ethha_2246, Ethha_2692.

This pathway is Phenylalanine metabolism - Ethanoligenens harbinense.
KEGG pathway eha00360
Class: Metabolism > Amino acid metabolism
